ecModel_batch (Yeast-Species-GEMs, ec_Dekkera_bruxellensis_GEM): Phenylalanine, tyrosine and tryptophan biosynthesis
Organism: Brettanomyces bruxellensis
42 reactions and 19 genes.

1. 2-deoxy-D-arabino-heptulosonate 7-phosphate synthetase, EC 2.5.1.54
   D-erythrose 4-phosphate + H2O + phosphoenolpyruvate => 7-phospho-2-dehydro-3-deoxy-D-arabino-heptonic acid + phosphate  (mitochondrion)
   Genes: ARO3 or ARO4

2. 3-deoxy-D-arabino-heptulosonate 7-phosphate synthetase, EC 2.5.1.54
   D-erythrose 4-phosphate + H2O + phosphoenolpyruvate => 7-phospho-2-dehydro-3-deoxy-D-arabino-heptonic acid + phosphate  (cytoplasm)
   Genes: ARO4 or ARO3

3. 3-dehydroquinate synthase (No1)
   7-phospho-2-dehydro-3-deoxy-D-arabino-heptonic acid + 1.1111e-08 prot_A0A3F2Y6Q2 => 3-dehydroquinate + phosphate  (cytoplasm)
   Genes: ARO1

4. 3-dehydroquinate dehydratase (No1)
   3-dehydroquinate + 8.9606e-07 prot_A0A3F2Y6Q2 => 3-dehydroshikimate + H2O  (cytoplasm)
   Genes: ARO1

5. shikimate dehydrogenase (No1)
   3-dehydroshikimate + H+ + NADPH + 8.4431e-07 prot_A0A3F2Y6Q2 => NADP(+) + shikimate  (cytoplasm)
   Genes: ARO1

6. prephenate dehydrogenase (NADP) (No1)
   NADP(+) + prephenate + 1.0562e-05 prot_A0A3F2Y9H9 => 3-(4-hydroxyphenyl)pyruvate + CO2 + NADPH  (cytoplasm)
   Genes: TYR1

7. tyrosine transaminase, EC 2.6.1.39, 2.6.1.57
   3-(4-hydroxyphenyl)pyruvate + L-glutamate => 2-oxoglutarate + L-tyrosine  (cytoplasm)
   Genes: ARO8

8. phenylalanine transaminase, EC 2.6.1.39, 2.6.1.57
   2-oxoglutarate + L-phenylalanine => keto-phenylpyruvate + L-glutamate  (cytoplasm)
   Genes: ARO8

9. tryptophan transaminase, EC 2.6.1.57, 2.6.1.7
   keto-phenylpyruvate + L-tryptophan => indole-3-pyruvate + L-phenylalanine  (cytoplasm)
   Genes: ARO9

10. phenylalanine transaminase, EC 2.6.1.57, 2.6.1.7
   L-phenylalanine + pyruvate => keto-phenylpyruvate + L-alanine  (cytoplasm)
   Genes: ARO9

11. phenylalanine transaminase (reversible), EC 2.6.1.39, 2.6.1.57
   keto-phenylpyruvate + L-glutamate => 2-oxoglutarate + L-phenylalanine  (cytoplasm)
   Genes: ARO8

12. tryptophan transaminase, EC 2.6.1.39, 2.6.1.57
   2-oxoglutarate + L-tryptophan => indole-3-pyruvate + L-glutamate  (cytoplasm)
   Genes: ARO8

13. 2-aminoadipate transaminase, EC 2.6.1.39, 2.6.1.57, 2.6.1.7
   2-oxoadipic acid + L-glutamate => 2-oxoglutarate + L-2-aminoadipate  (cytoplasm)
   Genes: YER152C or ARO8 or BNA3

14. 2-aminoadipate transaminase (reversible), EC 2.6.1.39, 2.6.1.57, 2.6.1.7
   2-oxoglutarate + L-2-aminoadipate => 2-oxoadipic acid + L-glutamate  (cytoplasm)
   Genes: YER152C or ARO8 or BNA3

15. histidinol-phosphate transaminase, EC 2.6.1.9
   3-(imidazol-4-yl)-2-oxopropyl dihydrogen phosphate + L-glutamate => 2-oxoglutarate + L-histidinol phosphate  (cytoplasm)
   Genes: HIS5

16. tyrosine transaminase (reversible), EC 2.6.1.39, 2.6.1.57
   2-oxoglutarate + L-tyrosine => 3-(4-hydroxyphenyl)pyruvate + L-glutamate  (cytoplasm)
   Genes: ARO8

17. tyrosine transaminase, EC 2.6.1.57, 2.6.1.7
   3-(4-hydroxyphenyl)pyruvate + L-alanine => L-tyrosine + pyruvate  (cytoplasm)
   Genes: ARO9

18. tyrosine transaminase (reversible), EC 2.6.1.57, 2.6.1.7
   L-tyrosine + pyruvate => 3-(4-hydroxyphenyl)pyruvate + L-alanine  (cytoplasm)
   Genes: ARO9

19. phenylalanine transaminase (reversible), EC 2.6.1.57, 2.6.1.7
   keto-phenylpyruvate + L-alanine => L-phenylalanine + pyruvate  (cytoplasm)
   Genes: ARO9

20. aspartate transaminase (reversible) (arm)
   L-glutamate + oxaloacetate => pmet_r_0216_REV  (cytoplasm)
   Genes: AAT2 or AAT1

21. aspartate transaminase (reversible) (No1)
   4.1459e-07 prot_A0A3F2Y338 + pmet_r_0216_REV => 2-oxoglutarate + L-aspartate  (cytoplasm)
   Genes: AAT2

22. aspartate transaminase (arm)
   2-oxoglutarate + L-aspartate => pmet_r_0216  (cytoplasm)
   Genes: AAT2 or AAT1

23. aspartate transaminase (No1)
   pmet_r_0216 + 5.2411e-07 prot_A0A3F2Y338 => L-glutamate + oxaloacetate  (cytoplasm)
   Genes: AAT2

24. aspartate transaminase (No2)
   pmet_r_0216 + 5.2411e-07 prot_A0A3F2XY64 => L-glutamate + oxaloacetate  (cytoplasm)
   Genes: AAT1

25. L-erythro-4-hydroxyglutamate:2-oxoglutarate aminotransferase (No1)
   2-oxoglutarate + erythro-4-hydroxy-L-glutamic acid + 8.6266e-07 prot_A0A3F2Y338 => 4-hydroxy-2-oxoglutarate + L-glutamate  (cytoplasm)
   Genes: AAT2

26. aspartate transaminase (reversible) (No2)
   4.1459e-07 prot_A0A3F2XY64 + pmet_r_0216_REV => 2-oxoglutarate + L-aspartate  (cytoplasm)
   Genes: AAT1

27. shikimate kinase (No1)
   ATP + shikimate + 6.4901e-07 prot_A0A3F2Y6Q2 => 3-phosphoshikimic acid + ADP + H+  (cytoplasm)
   Genes: ARO1

28. 3-phosphoshikimate 1-carboxyvinyltransferase (No1)
   3-phosphoshikimic acid + phosphoenolpyruvate + 2.7778e-06 prot_A0A3F2Y6Q2 => 5-O-(1-carboxyvinyl)-3-phosphoshikimic acid + phosphate  (cytoplasm)
   Genes: ARO1

29. chorismate synthase (No1)
   5-O-(1-carboxyvinyl)-3-phosphoshikimic acid + 0.00031928 prot_A0A3F2Y3K8 => chorismate + phosphate  (cytoplasm)
   Genes: ARO2

30. anthranilate synthase, EC 4.1.3.27
   chorismate + L-glutamine => anthranilate + H+ + L-glutamate + pyruvate  (cytoplasm)
   Genes: TRP2 and TRP3

31. anthranilate phosphoribosyltransferase, EC 2.4.2.18
   anthranilate + PRPP => diphosphate + N-(5-phospho-beta-D-ribosyl)anthranilate  (cytoplasm)
   Genes: TRP4

32. phosphoribosylanthranilate isomerase, EC 5.3.1.24
   N-(5-phospho-beta-D-ribosyl)anthranilate => 1-(2-carboxyphenylamino)-1-deoxy-D-ribulose 5-phosphate  (cytoplasm)
   Genes: TRP1

33. indole-3-glycerol-phosphate synthase, EC 4.1.1.48, 4.1.3.27
   1-(2-carboxyphenylamino)-1-deoxy-D-ribulose 5-phosphate + H+ => 1-C-(indol-3-yl)glycerol 3-phosphate + CO2 + H2O  (cytoplasm)
   Genes: TRP3

34. tryptophan synthase (indoleglycerol phosphate) (No1)
   1-C-(indol-3-yl)glycerol 3-phosphate + L-serine + 5.7618e-06 prot_A0A3F2Y3U7 => glyceraldehyde 3-phosphate + H2O + L-tryptophan  (cytoplasm)
   Genes: TRP5

35. chorismate mutase (No1)
   chorismate + 7.5896e-10 prot_A0A3F2Y2D7 => prephenate  (cytoplasm)
   Genes: ARO7

36. prephenate dehydratase, EC 4.2.1.51
   H+ + prephenate => CO2 + H2O + keto-phenylpyruvate  (cytoplasm)
   Genes: PHA2

37. aspartate transaminase (No1)
   L-glutamate [mitochondrion] + oxaloacetate [mitochondrion] + 4.1459e-07 prot_A0A3F2XY64 [cytoplasm] => 2-oxoglutarate [mitochondrion] + L-aspartate [mitochondrion]
   Genes: AAT1

38. L-erythro-4-hydroxyglutamate:2-oxoglutarate aminotransferase (No1)
   2-oxoglutarate [mitochondrion] + erythro-4-hydroxy-L-glutamic acid [mitochondrion] + 8.6266e-07 prot_A0A3F2XY64 [cytoplasm] => 4-hydroxy-2-oxoglutarate [mitochondrion] + L-glutamate [mitochondrion]
   Genes: AAT1

39. aspartate transaminase (No1)
   2-oxoglutarate [peroxisome] + L-aspartate [peroxisome] + 5.2411e-07 prot_A0A3F2Y338 [cytoplasm] => L-glutamate [peroxisome] + oxaloacetate [peroxisome]
   Genes: AAT2

40. tyrosine transaminase (No1)
   3-(4-hydroxyphenyl)pyruvate [peroxisome] + L-glutamate [peroxisome] + 4.1459e-07 prot_A0A3F2Y338 [cytoplasm] => 2-oxoglutarate [peroxisome] + L-tyrosine [peroxisome]
   Genes: AAT2

41. L-erythro-4-hydroxyglutamate:2-oxoglutarate aminotransferase (No1)
   2-oxoglutarate [peroxisome] + erythro-4-hydroxy-L-glutamic acid [peroxisome] + 8.6266e-07 prot_A0A3F2Y338 [cytoplasm] => 4-hydroxy-2-oxoglutarate [peroxisome] + L-glutamate [peroxisome]
   Genes: AAT2

42. aspartate transaminase (reversible) (No1)
   L-glutamate [peroxisome] + oxaloacetate [peroxisome] + 4.1459e-07 prot_A0A3F2Y338 [cytoplasm] => 2-oxoglutarate [peroxisome] + L-aspartate [peroxisome]
   Genes: AAT2